A KEGG organism pathway
Organism: Pandoraea sp. NE5 (Prokaryotes > Bacteria > Betaproteobacteria > Pandoraea)
Projected from a reference pathway through KEGG orthologs, so not all of it need apply to this organism.

[Genes]
htpG (PanNE5_42980): (GenBank) chaperone protein HtpG [K04079]
PanNE5_t00250: tRNA-Met [K14230]
PanNE5_t00330: tRNA-Met [K14230]
PanNE5_t00450: tRNA-Met [K14230]
PanNE5_t00620: tRNA-Met [K14230]
dnaK (PanNE5_23490): (GenBank) chaperone protein DnaK [K04043]
groL (PanNE5_26370): (GenBank) 60 kDa chaperonin [K04077; EC 5.6.1.7]
PanNE5_20790: gamma-glutamylcyclotransferase [K07232; EC 4.3.2.7]

The pathway described above: Integrated stress response (ISR) signaling pathway - Pandoraea sp. NE5
KEGG pathway pann04156
Class: Cellular Processes > Cell growth and death
